Chorismate biosynthesis in Eutypa lata UCREL1

Class: Metabolic intermediate biosynthesis. Proteins placed by automatic annotation (unreviewed entries).

Sub-pathway: chorismate from D-erythrose 4-phosphate and phosphoenolpyruvate
Step 1 of 7: 3-deoxy-7-phosphoheptulonate synthase (EC 2.5.1.54). Genes: UCREL1_969 (M7SZD7)
  D-erythrose 4-phosphate + phosphoenolpyruvate + H2O = 7-phospho-2-dehydro-3-deoxy-D-arabino-heptonate + phosphate [RHEA:14717]
Step 6 of 7: 3-phosphoshikimate 1-carboxyvinyltransferase (EC 2.5.1.19); 3-dehydroquinate synthase (EC 4.2.3.4); 3-dehydroquinate dehydratase (EC 4.2.1.10); shikimate dehydrogenase (NADP(+)) (EC 1.1.1.25); shikimate kinase (EC 2.7.1.71). Genes: UCREL1_11577 (M7S5Z4)
  3-phosphoshikimate + phosphoenolpyruvate = 5-O-(1-carboxyvinyl)-3-phosphoshikimate + phosphate [RHEA:21256]
  7-phospho-2-dehydro-3-deoxy-D-arabino-heptonate = 3-dehydroquinate + phosphate [RHEA:21968]
  3-dehydroquinate = 3-dehydroshikimate + H2O [RHEA:21096]
  shikimate + NADP(+) = 3-dehydroshikimate + NADPH + H(+) [RHEA:17737]
  shikimate + ATP = 3-phosphoshikimate + ADP + H(+) [RHEA:13121]
Step 7 of 7: chorismate synthase (EC 4.2.3.5). Genes: UCREL1_2613 (M7TUI8)
  5-O-(1-carboxyvinyl)-3-phosphoshikimate = chorismate + phosphate [RHEA:21020]
